L-arginine degradation via AST pathway in Pseudomonas wadenswilerensis

Class: Amino-acid degradation. Proteins placed by automatic annotation (unreviewed entries).

Sub-pathway: L-glutamate and succinate from L-arginine
Step 2 of 5: N-succinylarginine dihydrolase (EC 3.5.3.23). Genes: astB (CCOS864_04057, A0A380T520)
  N(2)-succinyl-L-arginine + 2 H2O + 2 H(+) = N(2)-succinyl-L-ornithine + 2 NH4(+) + CO2 [RHEA:19533]
Step 4 of 5: succinylglutamate-semialdehyde dehydrogenase (EC 1.2.1.71). Genes: astD (CCOS864_04058, A0A380T2W5)
  N-succinyl-L-glutamate 5-semialdehyde + NAD(+) + H2O = N-succinyl-L-glutamate + NADH + 2 H(+) [RHEA:10812]
Step 5 of 5: succinylglutamate desuccinylase (EC 3.5.1.96). Genes: astE (CCOS864_04055, A0A380T2V8)
  N-succinyl-L-glutamate + H2O = L-glutamate + succinate [RHEA:15169]
